Gut microbiome atlas model msp_1999: Riboflavin metabolism
Organism: unclassified ML615J-28 Tenericutes (metagenomic species pangenome msp_1999)
7 reactions.
The model file names no subsystems; reactions are grouped by the subsystem or pathway that their identifiers have in BiGG, VMH, KEGG or MetaCyc, so a group may be only a fragment of its pathway.

reaction | equation | compartment | EC | gene rule | PMID
2,5-Diamino-6-hydroxy-4-(5-phosphoribosylamino)-pyrimidine | H2O + H+ + 2,5-Diamino-6-(5'-phosphoribosylamino)-4-pyrimidineone -> NH3 + 5-Amino-6--5-phosphoribosylaminouracil | cytosol | 3.5.4.26 | - | -
5-amino-6-(5-phosphoribitylamino)uracil:NADP+ 1'-oxidoreductase | NADPH + H+ + 5-Amino-6--5-phosphoribosylaminouracil -> NADP + 5-Amino-6--5-phosphoribitylaminouracil | cytosol | 1.1.1.193 | - | -
pyrimidine phosphatase | H2O + 5-Amino-6--5-phosphoribitylaminouracil -> Phosphate + H+ + 4--1-D-Ribitylamino-5-aminouracil | cytosol | 3.1.3.- | - | -
6,7-Dimethyl-8-(1-D-ribityl)lumazine:6,7-dimethyl-8-(1-D-ribityl) | 4--1-D-Ribitylamino-5-aminouracil + 3-4-dihydroxy-2-butanone4-phosphate <-> 2 H2O + Phosphate + H+ + 6-7-Dimethyl-8--1-D-ribityllumazine | cytosol | 2.5.1.9 | - | -
ATP:FMN adenylyltransferase | ATP + FMN -> PPi + FAD | cytosol | 2.7.7.2 | - | -
Riboflavin-5-phosphate phosphohydrolase (acid optimum) | H2O + FMN -> Phosphate + H+ + Riboflavin | cytosol | 3.1.3.2 | - | -
ATP:riboflavin 5'-phosphotransferase | ATP + Riboflavin -> ADP + FMN | cytosol | 2.7.1.26 | - | -